Terpenoid backbone biosynthesis - Rickettsia sp. MEAM1 (Bemisia tabaci)
KEGG pathway ric00900
Organism: Rickettsia sp. MEAM1 (Bemisia tabaci) (Prokaryotes > Bacteria > Alphaproteobacteria > Rickettsia)
Derived from the reference map by orthology, which does not show that the pathway is active here.
Only part of this genome's gene assignments is listed here.
Class: Metabolism > Metabolism of terpenoids and polyketides

Terpenoids, also known as isoprenoids, are a large class of natural products consisting of isoprene (C5) units. There are two biosynthetic pathways, the mevalonate pathway and the non-mevalonate pathway or the MEP/DOXP pathway, for the terpenoid building blocks: isopentenyl diphosphate (IPP) and dimethylallyl diphosphate (DMAPP). The action of prenyltransferases then generates higher-order building blocks: geranyl diphosphate (GPP), farsenyl diphosphate (FPP), and geranylgeranyl diphosphate (GGPP), which are the precursors of monoterpenoids (C10), sesquiterpenoids (C15), and diterpenoids (C20), respectively. Condensation of these building blocks gives rise to the precursors of sterols (C30) and carotenoids (C40). The MEP/DOXP pathway is absent in higher animals and fungi, but in green plants the MEP/DOXP and mevalonate pathways co-exist in separate cellular compartments. The MEP/DOXP pathway, operating in the plastids, is responsible for the formation of essential oil monoterpenes and linalyl acetate, some sesquiterpenes, diterpenes, and carotenoids and phytol. The mevalonate pathway, operating in the cytosol, gives rise to triterpenes, sterols, and most sesquiterpenes.

Reactions:
- Acetyl-CoA <=> Acetoacetyl-CoA. 2 Acetyl-CoA <=> CoA + Acetoacetyl-CoA (R00238, EC 2.3.1.9). Catalysed by acetyl-CoA C-acetyltransferase: BA173_03780.
- trans-Anhydromevalonate 5-phosphate => Isopentenyl phosphate. trans-Anhydromevalonate 5-phosphate <=> Isopentenyl phosphate + CO2 (R12895, EC 4.1.1.126). Catalysed by flavin prenyltransferase: BA173_05825.
- trans,trans-Farnesyl diphosphate => di-trans,poly-cis-Undecaprenyl diphosphate. trans,trans-Farnesyl diphosphate + 8 Isopentenyl diphosphate <=> di-trans,poly-cis-Undecaprenyl diphosphate + 8 Diphosphate (R06447, EC 2.5.1.31). Catalysed by undecaprenyl diphosphate synthase: BA173_02165.
- trans,trans-Farnesyl diphosphate => all-trans-Octaprenyl diphosphate. trans,trans-Farnesyl diphosphate + 5 Isopentenyl diphosphate <=> all-trans-Octaprenyl diphosphate + 5 Diphosphate (R09248, EC 2.5.1.90). Catalysed by octaprenyl-diphosphate synthase: BA173_00700.
